Lipid metabolism > sphingolipid biosynthesis > delta-4 sphingolipid desaturase (DSD)
Digitaria exilis, MapMan bin assignment (PLAZA 5.0)

Identifier: 5.4.5
Parent bin: Lipid metabolism > sphingolipid biosynthesis

Genes assigned to this bin (2):
- Dexi7A01G0013470
- Dexi7B01G0014280
